A KEGG organism pathway
Organism: Pseudomonas mosselii (Prokaryotes > Bacteria > other Gammaproteobacteria > Pseudomonas)
Genes are placed on KEGG's reference pathway by orthology. The organism may not use every step.
Only part of this genome's gene assignments is listed here.

Interactions and regulation (reference wiring, genes placed by orthology):
* Orthophosphate is linked to CLJ08_13340 [phoR] (relation type not given).
* CLJ08_13340 [phoR] activates phoB by phosphorylation.
* CLJ08_21120 [qseB] induces expression of CLJ08_20390 [fliC], fliA and motC/motA.
* ntrC induces expression of CLJ08_11580 [glnA]/CLJ08_19685 [glnA]/CLJ08_20285 [glnA].
* Succinate/(S)-Malate/L-Aspartate is linked to CLJ08_14105 [dctB] (relation type not given).
* The complex of CLJ08_04785 [cheA] + CLJ08_01255 [mcp] group (CLJ08_01255 [mcp], CLJ08_07640 [mcp], CLJ08_08640 [mcp], CLJ08_10665 [mcp], CLJ08_10990 [mcp], CLJ08_16370 [mcp], CLJ08_24505 [mcp]) activates CLJ08_01205 [cheB]/CLJ08_04780 [cheB] by phosphorylation.
* CLJ08_01205 [cheB]/CLJ08_04780 [cheB] inhibits CLJ08_01255 [mcp] group by demethylation.
* CLJ08_14055 [cheR] activates CLJ08_01255 [mcp] group by methylation.
* CLJ08_07915 [rpoN] induces expression of CLJ08_06950 [aauS].
* L-Glutamate is linked to CLJ08_06950 [aauS] (relation type not given).
* flgM inhibits fliA.

Genes:
* ccoN (CLJ08_21035): cytochrome c oxidase cbb3-type subunit I [K00404; EC 7.1.1.9]
* ccoN (CLJ08_21060): cytochrome c oxidase cbb3-type subunit I [K00404; EC 7.1.1.9]
* ccoO (CLJ08_21030): cytochrome c oxidase cbb3-type subunit II [K00405]
* ccoO (CLJ08_21055): cytochrome c oxidase cbb3-type subunit II [K00405]
* ccoP (CLJ08_21020): cytochrome c oxidase cbb3-type subunit III [K00406]
* ccoP (CLJ08_21045): cytochrome c oxidase cbb3-type subunit III [K00406]
* CLJ08_21050: CcoQ/FixQ family Cbb3-type cytochrome c oxidase assembly chaperone [K00407]
* petA (CLJ08_17630): ubiquinol-cytochrome c reductase iron-sulfur subunit [K00411; EC 7.1.1.8]
* cydB (CLJ08_16410): cytochrome bd ubiquinol oxidase subunit II [K00426; EC 7.1.1.7]
* cydB (CLJ08_22040): cytochrome bd ubiquinol oxidase subunit II [K00426; EC 7.1.1.7]
* CLJ08_14055: protein-glutamate O-methyltransferase [K00575; EC 2.1.1.80]
* CLJ08_03965: acetyl-CoA C-acyltransferase [K00626; EC 2.3.1.9]
* CLJ08_16655: acetyl-CoA C-acyltransferase [K00626; EC 2.3.1.9]
* CLJ08_17060: acetyl-CoA C-acyltransferase [K00626; EC 2.3.1.9]
* CLJ08_23825: acetyl-CoA C-acyltransferase [K00626; EC 2.3.1.9]
* CLJ08_24320: acetyl-CoA acetyltransferase [K00626; EC 2.3.1.9]
* CLJ08_02115: class C beta-lactamase [K01467; EC 3.5.2.6]
* kdpF (CLJ08_04245): potassium-transporting ATPase KdpF subunit [K01545]
* CLJ08_04240: potassium-transporting ATPase subunit KdpA [K01546]
* kdpB (CLJ08_04235): potassium-transporting ATPase ATP-binding subunit [K01547; EC 7.2.2.6]
* CLJ08_02220: UDP-N-acetylglucosamine 2-epimerase (non-hydrolyzing) [K01791; EC 5.1.3.14]
* CLJ08_11580: glutamine synthetase [K01915; EC 6.3.1.2]
* CLJ08_19685: glutamine synthetase [K01915; EC 6.3.1.2]
* CLJ08_20285: glutamine synthetase [K01915; EC 6.3.1.2]
* CLJ08_02340: hypothetical protein [K02040]
* CLJ08_13300: phosphate-binding protein [K02040]
* CLJ08_24625: Short chain fatty acid transporter [K02106]
* CLJ08_12395: cytochrome B [K02259; EC 1.17.99.9]
* cpaB (CLJ08_16560): pilus assembly protein CpaB [K02279]
* flgM (CLJ08_20305): negative regulator of flagellin synthesis FlgM [K02398]
* fliA (CLJ08_04800): RNA polymerase sigma factor FliA [K02405]
* CLJ08_20390: flagellin [K02406]
* motC (CLJ08_04775): flagellar motor protein [K02556]
* motA (CLJ08_10095): flagellar motor stator protein MotA [K02556]
* CLJ08_07915: RNA polymerase sigma-54 factor [K03092]
* CLJ08_01255: methyl-accepting chemotaxis protein [K03406]
* CLJ08_07640: methyl-accepting chemotaxis protein [K03406]
* CLJ08_08640: methyl-accepting chemotaxis protein [K03406]
* CLJ08_10665: methyl-accepting chemotaxis protein [K03406]
* CLJ08_10990: chemotaxis protein [K03406]
* CLJ08_16370: methyl-accepting chemotaxis protein [K03406]
* CLJ08_24505: chemotaxis protein [K03406]
* CLJ08_04785: chemotaxis protein CheA [K03407; EC 2.7.13.3]
* CLJ08_01205: chemotaxis protein CheB [K03412; EC 3.1.1.61, 3.5.1.44]
* CLJ08_04780: chemotaxis response regulator protein-glutamate methylesterase [K03412; EC 3.1.1.61, 3.5.1.44]
* CLJ08_07115: serine peptidase [K04771; EC 3.4.21.107]
* CLJ08_10510: hybrid sensor histidine kinase/response regulator [K06596]
* uraH (CLJ08_20875): hydroxyisourate hydrolase [K07127; EC 3.5.2.17]
* CLJ08_08550: hypothetical protein [K07165]
* CLJ08_16450: siderophore-interacting protein [K07165]
* CLJ08_03755: fimbrial assembly protein [K07347]
* CLJ08_13005: fimbrial biogenesis outer membrane usher protein [K07347]
* CLJ08_13340: PAS domain-containing sensor histidine kinase [K07636; EC 2.7.13.3]
* CLJ08_06420: sensor histidine kinase [K07639; EC 2.7.13.3]
* phoB (CLJ08_13345): two-component system, OmpR family, phosphate regulon response regulator PhoB [K07657]
* CLJ08_21120: DNA-binding response regulator [K07666]
* ntrC (CLJ08_10820): two-component system, NtrC family, nitrogen regulation response regulator GlnG [K07712]
* CLJ08_00315: multidrug transporter subunit MdtB [K07788]
* CLJ08_00310: acriflavine resistance protein B [K07789]
* CLJ08_07345: tripartite tricarboxylate transporter TctA [K07793]
* CLJ08_07340: tripartite tricarboxylate transporter TctB family protein [K07794]
* CLJ08_07335: tricarboxylic transporter [K07795]
* CLJ08_00320: multidrug transporter subunit MdtA [K07799]
* CLJ08_06930: amino acid ABC transporter substrate-binding protein [K10001]
* CLJ08_06940: amino acid ABC transporter permease [K10002]
* CLJ08_06935: amino acid ABC transporter permease [K10003]
* CLJ08_06945: amino acid ABC transporter ATP-binding protein [K10004; EC 7.4.2.1]
* CLJ08_14105: sensor histidine kinase [K10125; EC 2.7.13.3]
* CLJ08_20415: sigma-54-dependent Fis family transcriptional regulator [K10941]
* CLJ08_04160: C4-dicarboxylate transporter DctA [K11103]
* CLJ08_06390: dicarboxylate/amino acid:cation symporter [K11103]
* CLJ08_22285: C4-dicarboxylate transporter DctA [K11103]
* CLJ08_10185: channel protein TolC [K12340]
* CLJ08_12450: channel protein TolC [K12340]
* CLJ08_20755: channel protein TolC [K12340]
* CLJ08_07195: chemotaxis protein CheR [K13486]
* CLJ08_19065: hypothetical protein [K14205; EC 2.3.2.3]
* CLJ08_06950: sensor histidine kinase [K17060; EC 2.7.13.3]
* CLJ08_19100: outer membrane porin, OprD family [K18093; EC 3.4.21.-]
* CLJ08_15735: TonB-dependent siderophore receptor [K19611]
* CLJ08_16490: carbon starvation protein A [K23676]
* CLJ08_04940: low molecular weight phosphotyrosine protein phosphatase [K25307; EC 3.1.3.48]
* CLJ08_03765: spore coat protein [K27078]

Name of this pathway: Two-component system - Pseudomonas mosselii
KEGG pathway pmol02020
Class: Environmental Information Processing > Signal transduction

Two-component signal transduction systems enable bacteria to sense, respond, and adapt to changes in their environment or in their intracellular state. Each two-component system consists of a sensor protein-histidine kinase (HK) and a response regulator (RR). In the prototypical two-component pathway, the sensor HK phosphorylates its own conserved His residue in response to a signal(s) in the environment. Subsequently, the phosphoryl group of HK is transferred onto a specific Asp residue on the RR. The activated RR can then effect changes in cellular physiology, often by regulating gene expression. Two-component pathways thus often enable cells to sense and respond to stimuli by inducing changes in transcription.
